# Mycolic acid biosynthesis - Anoxybacillus ayderensis
KEGG pathway aayd00074
Organism: Anoxybacillus ayderensis (Prokaryotes > Bacteria > Bacilli > Anoxybacillus)
Derived from the reference map by orthology, which does not show that the pathway is active here.
Only part of this genome's gene assignments is listed here.
Class: Metabolism > Lipid metabolism

Reactions
* Malonyl-CoA + Acyl-carrier protein => Malonyl-[acyl-carrier protein]. Malonyl-CoA + Acyl-carrier protein <=> CoA + Malonyl-[acyl-carrier protein] (R01626, EC 2.3.1.39). Catalysed by [acyl-carrier-protein] S-malonyltransferase: fabD (B379_01315).
* Apo-[acyl-carrier protein] => Acyl-carrier protein. CoA + Apo-[acyl-carrier protein] <=> Adenosine 3',5'-bisphosphate + Acyl-carrier protein (R01625, EC 2.7.8.7). Catalysed by holo-[acyl-carrier protein] synthase: B379_05695.
